Organism: Micractinium conductrix. Proteins placed by automatic annotation (unreviewed entries).

Member: glutamate synthase (NADPH) (EC 1.4.1.13); glutamate synthase (NADH) (EC 1.4.1.14). Genes: C2E20_7473 (A0A2P6V4A3)
  2 L-glutamate + NADP(+) = L-glutamine + 2-oxoglutarate + NADPH + H(+) [RHEA:15501]
  2 L-glutamate + NAD(+) = L-glutamine + 2-oxoglutarate + NADH + H(+) [RHEA:13753]
Other members. Genes: C2E20_5952 (A0A2P6V8Z3)

Pathway: nitrogen metabolism (energy metabolism) in Micractinium conductrix.
